MapMan bin: Amino acid metabolism > degradation > aromatic amino acid > aromatic amino acid decarboxylase
Species: Avicennia marina
Database: MapMan bin assignment (PLAZA 5.0)
Identifier: 4.2.8.3
Parent bin: Amino acid metabolism > degradation > aromatic amino acid

Genes assigned to this bin (4):
MSTRG.14785 MSTRG.16273 MSTRG.18359 MSTRG.7522
